superpathway of acetyl-CoA biosynthesis

Organism: Arabidopsis lyrata
Source: AlyrataCyc enzyme list, placed on PMN pathways by enzyme name (computationally predicted pathway/genome database)

Steps:
[acetyl-CoA biosynthesis III (from citrate)]
1. citrate + coenzyme A + ATP => oxaloacetate + acetyl-CoA + phosphate + ADP (EC 2.3.3.8; ATP-CITRATE-PRO-S--LYASE-RXN)
   enzyme: ATP-citrate synthase, encoded by AL3G17710, AL2G15720, AL1G21630, AL8G23200, AL1G19950, AL1G21530
[pyruvate decarboxylation to acetyl CoA]
2. coenzyme A + a [pyruvate dehydrogenase E2 protein] N6-S-acetyldihydrolipoyl-L-lysine => acetyl-CoA + a [pyruvate dehydrogenase E2 protein] N6-dihydrolipoyl-L-lysine (EC 2.3.1.12; RXN0-1133)
   enzyme: lipoate acetyltransferase, encoded by AL6G28870, AL3G26110, AL5G32790, AL1G48990, AL5G14500, AL1G62950
   follows step 4
3. a [pyruvate dehydrogenase E2 protein] N6-dihydrolipoyl-L-lysine + NAD+ => a [pyruvate dehydrogenase E2 protein] N6-lipoyl-L-lysine + NADH + H+ (EC 1.8.1.4; RXN0-1132)
   enzyme: dihydrolipoamide dehydrogenase, encoded by AL7G38960, AL3G29930, AL3G30280
4. pyruvate + a [pyruvate dehydrogenase E2 protein] N6-lipoyl-L-lysine + H+ => a [pyruvate dehydrogenase E2 protein] N6-S-acetyldihydrolipoyl-L-lysine + CO2 (EC 1.2.4.1; RXN0-1134)
   enzyme: pyruvate:[dihydrolipoyllysine-residue acetyltransferase]-lipoyllysine 2-oxidoreductase, encoded by AL1G44020, AL2G16840, AL2G29330, AL1G11430, AL4G30570, AL2G16850, AL1G38010, AL8G25020

Genes (23): AL3G17710, AL2G15720, AL1G21630, AL8G23200, AL1G19950, AL1G21530, AL6G28870, AL3G26110, AL5G32790, AL1G48990, AL5G14500, AL1G62950, AL7G38960, AL3G29930, AL3G30280, AL1G44020, AL2G16840, AL2G29330, AL1G11430, AL4G30570, AL2G16850, AL1G38010, AL8G25020

Identifier: PWY-5173
Pathway class: Acetyl-CoA Biosynthesis
Sub-pathways: acetyl-CoA biosynthesis III (from citrate); pyruvate decarboxylation to acetyl CoA
Linked pathways: pyruvate -> Calvin-Benson-Bassham cycle -> glycolysis IV (plant cytosol)
Evidence in the reference record: curator inference

Summary (from the reference record of this pathway):
Acetyl-CoA is a central metabolite that plays important roles in many aspects of metabolism. In plant cells, there are at least four distinct acetyl-CoA pools in different subcellular compartments, the cytosol, the mitochondrion, the plastid, and the microbody. Each pool is used in the biosynthesis of distinct metabolites in the corresponding subcellular location. The cytosolic acetyl-CoAs are substrates for the synthesis of many secondary metabolites including flavonoids and terpenoids, and very long chain fatty acids which are themselves substrates for storage lipids and cuticle waxes. The mitochondrial acetyl-CoAs feed into the TCA cycle for the generation of energy and reducing power. The plastid acetyl-CoAs serve as precursors of de novo fatty acid biosynthesis. In the glyoxysome, acetyl-CoAs generated from the breakdown of storage lipids are converted to carbohydrates via the glyoxylate cycle and gluconeogenesis. Research advances in the recent years have addressed questions concerning where the individual acetyl-CoA pools are made from, especially for the mitochondrial, plastid and cytosolic pools. In the mitochondrion and plastid, acetyl-CoA is derived from pyruvate by pyruvate dehydrogenase complex composed of three enzyme activities, pyruvate dehydrogenase, dihydrolipoyl acetyltransferase, and dihydrolipoyl dehydrogenase. Pyruvate is generated from glycolysis in the cytosol which then enters the mitochondrion. In the plastid, pyruvate is generated from the Calvin cycle. Plants have two forms of pyruvate dehydrogenase complex, one in the plastid and the other in the mitochondrion. The two complexes differ in many aspects of enzyme characteristics and regulations. In the cytosol, acetyl-CoA is generated from citrate, which itself is derived from the TCA cycle and exported out of the mitochondrion. The conversion of citrate to acetyl-CoA is catalyzed by citrate-ATP lyase. This enzyme activity has only been detected in plants and vertebrates.
